Organism: Grimontia hollisae CIP 101886
Category: Metabolite Pathway / Metabolic
Propagated by homology from SMP0000842

Reactions among these elements
1. GDP-L-fucose + NADP <=> GDP-4-Dehydro-6-deoxy-D-mannose + NADPH; catalysed by GDP-L-fucose synthase
2. Guanosine diphosphate mannose => Water + GDP-4-Dehydro-6-deoxy-D-mannose; catalysed by GDP-mannose 4,6-dehydratase
3. α-D-Mannose 6-phosphate <=> β-D-fructofuranose 6-phosphate; catalysed by mannose-6-phosphate isomerase, Mannose-6-phosphate isomerase

Proteins
Mannose-6-phosphate isomerase; Phosphoglucosamine mutase; GDP-L-fucose synthase; GDP-mannose 4,6-dehydratase; Phosphocarrier protein HPr; NAD(P) transhydrogenase subunit alpha; Pyruvate dehydrogenase

Genes in the diagram
VHA_001350, glmM, VHA_001337, fcl, VHA_003277, VHA_003425, VHA_002851, VHA_002769, VHA_000972

Compounds and other labels in the diagram
D-Mannose 1-phosphate; GDP-4-Dehydro-6-deoxy-D-mannose; GDP-L-fucose; Guanosine diphosphate mannose; Guanosine triphosphate; Hydrogen Ion; NADP; NADPH; Protein; Pyrophosphate; Water; α-D-mannose; α-D-Mannose 6-phosphate; β-D-fructofuranose 6-phosphate

Summary
Escherichia coli can utilize D-mannose for its sole carbon and energy source. Alpha-D-mannose is introduced into the cytoplasm through a mannose PTS permease. A phosphotransferase system (PTS) takes up mannose producing D-mannose-6-phosphate which is then converted to D-fructose-6-phosphate via an isomerase. D-fructose-6-phosphate is an intermediate of glycolysis and can enter the pathways of metabolism. The first two enzymes in the pathway catalyze isomerizations that interconvert phosphorylated aldohexoses (β-D-glucose-6-phosphate, D-mannose-6-phosphate) and phosphorylated ketohexoses (D-fructose-6-phosphate). The reaction catalyzed by mannose-6-phosphate isomerase that produces D-mannose-6-phosphate is the first committed step in the biosynthesis of the activated mannose donor GDP-α-D-mannose. D-mannose-6-phosphate is then converted to GDP-D-mannose by the interaction of phosphomannomutase and mannose-1-phosphate guanylyltransferase. GDP-D-mannose produces GDP-L-fucose beginning with the dehydration to GDP-4-dehydro-6-deoxy-D-mannose. GDP-fucose is synthesized by a two step epimerase and reductase of GDP-4-dehydro-6-deoxy-D-mannose. L-fucose then enters the colanic acid building blocks biosynthesis pathway.

Pathway: Mannose Metabolism (SMP0407456)